Other glycan degradation - Microbacterium azadirachtae
KEGG pathway maza00511
Organism: Microbacterium azadirachtae (Prokaryotes > Bacteria > Actinomycetota > Microbacterium)
Derived from the reference map by orthology, which does not show that the pathway is active here.
Class: Metabolism > Glycan biosynthesis and metabolism

Genes
- NFX31_04390: beta-N-acetylhexosaminidase [K12373; EC 3.2.1.52]
- NFX31_15435: family 20 glycosylhydrolase [K12373; EC 3.2.1.52]
- NFX31_15480: glycosyl hydrolase-related protein [K01191; EC 3.2.1.24]
- NFX31_09995: alpha-L-fucosidase [K01206; EC 3.2.1.51]
- NFX31_10030: alpha-L-fucosidase [K01206; EC 3.2.1.51]
- NFX31_15425: alpha-L-fucosidase [K01206; EC 3.2.1.51]
